A KEGG organism pathway
Organism: Devosia rhizoryzae (Prokaryotes > Bacteria > Alphaproteobacteria > Devosia)
Derived from the reference map by orthology, which does not show that the pathway is active here.

Interactions and regulation (reference wiring, genes placed by orthology):
JI748_16955 [MMAB] activates Cob(II)alamin by binding.

Genes:
JI748_16955: cob(I)yrinic acid a,c-diamide adenosyltransferase [K00798; EC 2.5.1.17]
metH (JI748_06245): methionine synthase [K00548; EC 2.1.1.13]

This pathway is Cobalamin transport and metabolism - Devosia rhizoryzae.
KEGG pathway drh04980
Class: Organismal Systems > Digestive system
